Organism: Methylophilus medardicus. Proteins placed by automatic annotation (unreviewed entries).

Member: chorismate lyase (EC 4.1.3.40). Genes: ubiC (FIU01_11535, A0A5B8CVJ7)
  chorismate = 4-hydroxybenzoate + pyruvate [RHEA:16505]
Member: 4-hydroxybenzoate polyprenyltransferase (EC 2.5.1.39). Genes: ubiA (FIU01_11530, A0A5B8CV05)
  all-trans-octaprenyl diphosphate + 4-hydroxybenzoate = 4-hydroxy-3-(all-trans-octaprenyl)benzoate + diphosphate [RHEA:27782]
Member: 2-methoxy-6-polyprenyl-1,4-benzoquinol methylase (EC 2.1.1.201); demethylmenaquinone methyltransferase (EC 2.1.1.163). Genes: ubiE (FIU01_03200, A0A5B8CQS6)
  a 2-methoxy-6-(all-trans-polyprenyl)benzene-1,4-diol + S-adenosyl-L-methionine = a 5-methoxy-2-methyl-3-(all-trans-polyprenyl)benzene-1,4-diol + S-adenosyl-L-homocysteine + H(+) [RHEA:28286]
  a 2-demethylmenaquinol + S-adenosyl-L-methionine = a menaquinol + S-adenosyl-L-homocysteine + H(+) [RHEA:42640]
Member: 3-demethylubiquinol 3-O-methyltransferase (EC 2.1.1.64); 2-polyprenyl-6-hydroxyphenol methylase (EC 2.1.1.222). Genes: ubiG (FIU01_05610, A0A5B8CSD9)
  a 3-demethylubiquinol + S-adenosyl-L-methionine = a ubiquinol + S-adenosyl-L-homocysteine + H(+) [RHEA:44380]
  a 3-(all-trans-polyprenyl)benzene-1,2-diol + S-adenosyl-L-methionine = a 2-methoxy-6-(all-trans-polyprenyl)phenol + S-adenosyl-L-homocysteine + H(+) [RHEA:31411]
Member: 3-demethoxyubiquinol 3-hydroxylase (EC 1.14.99.60). Genes: coq7 (FIU01_10285, A0A5B8CUE5)
  a 5-methoxy-2-methyl-3-(all-trans-polyprenyl)benzene-1,4-diol + AH2 + O2 = a 3-demethylubiquinol + A + H2O [RHEA:50908]
Other members. Genes: ubiK (FIU01_00500, A0A5B8CPN4), ubiJ (FIU01_03195, A0A5B8CQT0), ubiB (FIU01_03190, A0A5B8CQU0), FIU01_08345 (A0A5B8CTA9), FIU01_08340 (A0A5B8CTZ4)

Pathway: ubiquinone biosynthesis (cofactor biosynthesis) in Methylophilus medardicus.
